Chorismate biosynthesis in Demequina lutea

Class: Metabolic intermediate biosynthesis. Proteins placed by automatic annotation (unreviewed entries).

Sub-pathway: chorismate from D-erythrose 4-phosphate and phosphoenolpyruvate
Step 1 of 7: 3-deoxy-7-phosphoheptulonate synthase (EC 2.5.1.54). Genes: BKA03_001351 (A0A7Y9Z9F2)
  D-erythrose 4-phosphate + phosphoenolpyruvate + H2O = 7-phospho-2-dehydro-3-deoxy-D-arabino-heptonate + phosphate [RHEA:14717]
Step 2 of 7: 3-dehydroquinate synthase (EC 4.2.3.4). Genes: aroB (BKA03_001486, A0A7Y9Z9P1)
  7-phospho-2-dehydro-3-deoxy-D-arabino-heptonate = 3-dehydroquinate + phosphate [RHEA:21968]
Step 3 of 7: 3-dehydroquinate dehydratase (EC 4.2.1.10). Genes: aroQ (BKA03_001487, A0A7Z0CJZ0)
  3-dehydroquinate = 3-dehydroshikimate + H2O [RHEA:21096]
Step 4 of 7: shikimate dehydrogenase (NADP(+)) (EC 1.1.1.25). Genes: aroE (BKA03_000698, A0A7Y9Z880)
  shikimate + NADP(+) = 3-dehydroshikimate + NADPH + H(+) [RHEA:17737]
Step 5 of 7: shikimate kinase (EC 2.7.1.71). Genes: aroK (BKA03_001485, A0A7Y9ZDJ4)
  shikimate + ATP = 3-phosphoshikimate + ADP + H(+) [RHEA:13121]
Step 6 of 7: 3-phosphoshikimate 1-carboxyvinyltransferase (EC 2.5.1.19). Genes: aroA (BKA03_002337, A0A7Y9ZDF8)
  3-phosphoshikimate + phosphoenolpyruvate = 5-O-(1-carboxyvinyl)-3-phosphoshikimate + phosphate [RHEA:21256]
Step 7 of 7: chorismate synthase (EC 4.2.3.5). Genes: aroC (BKA03_001484, A0A7Y9ZCA8)
  5-O-(1-carboxyvinyl)-3-phosphoshikimate = chorismate + phosphate [RHEA:21020]
